# Secondary metabolism > phenolics > p-coumaroyl-CoA biosynthesis > p-coumarate:CoA ligase (4CL)

Organism: Aquilegia oxysepala
Source: MapMan bin assignment (PLAZA 5.0)

Genes assigned to this bin (3):
- Aqoxy3G02135
- Aqoxy7G03083
- Aqoxy4G01853

Identifier: 9.2.1.3
Parent bin: Secondary metabolism > phenolics > p-coumaroyl-CoA biosynthesis
